DUMP biosynthesis in Phainopepla nitens

Class: Pyrimidine metabolism. Proteins placed by automatic annotation (unreviewed entries).

Sub-pathway: dUMP from dCTP (dUTP route)
Step 2 of 2: dUTP diphosphatase (EC 3.6.1.23). Genes: Dut (PHANIT_R05799, A0A7L1TZ96)
  dUTP + H2O = dUMP + diphosphate + H(+) [RHEA:10248]
